2755382.3 (emmamglass/ProbioticsAndWomensHealth): Fatty acid biosynthesis
Organism: Nocardia huaxiensis
43 reactions and 101 genes.
The model file names no subsystems; reactions are grouped by the subsystem or pathway that their identifiers have in BiGG, VMH, KEGG or MetaCyc, so a group may be only a fragment of its pathway.
The model names genes by KEGG entries, such as ntp:CRH09_32415. These are probably homologs, not this organism's own genes.

reaction | equation | compartment | EC | gene rule | PMID
ACCOACr | ATP + Acetyl-CoA + H2CO3 -> Phosphate + Malonyl-CoA + ADP + H+ | cytosol | 6.4.1.2 | ntp:CRH09_32415 or nsr:NS506_02998 or fpla:A4U99_11845 or lfr:LC40_0226 or nod:FOH10_00745 or nsr:NS506_07298 | -
FabD | H+ + Malonyl-CoA + ACP <-> CoA + Malonyl-acyl-carrierprotein- | cytosol | 2.3.1.39, 2.3.1.85, 2.3.1.86 | csan:E3227_01635 or nod:FOH10_06510 or nod:FOH10_23960 or nno:NONO_c04040 | -
3-oxo-hexanoyl-[acyl-carrier protein] synthase | Butyryl-ACP + Malonyl-acyl-carrierprotein- <-> CO2 + 3-Oxohexanoyl-[acp] + ACP | cytosol | 2.3.1.179, 2.3.1.180, 2.3.1.41 | grs:C7S20_14735 or psuu:Psuf_066890 or csan:E3227_01635 or nod:FOH10_09330 or led:BBK82_02790 or noz:DMB37_33215 or aab:A4R43_18085 or acta:C1701_06050 or msm:MSMEG_1204 or src:M271_46370 or nod:FOH10_23960 or ppsc:EHS13_15185 | -
3-Hydroxyhexanoyl-[Acyl-Carrier Protein] Reductase | D-3-Hydroxyhexanoyl-[acp] + NADP <-> NADPH + 3-Oxohexanoyl-[acp] | cytosol | 1.1.1.100, 2.3.1.85, 2.3.1.86 | coh:EAV92_18550 or nod:FOH10_29830 or ssan:NX02_03085 or nbg:DV706_08760 or cmi:CMM_1115 or dwd:DSCW_59070 or nfa:NFA_23600 or amd:AMED_4941 or pms:KNP414_04772 or rer:RER_51740 or ntp:CRH09_19940 or led:BBK82_34035 or pvs:A1sIA79_04700 or nod:FOH10_32855 or csan:E3227_01635 or sma:SAVERM_7259 or nag:AArcMg_4166 or ndk:I601_0570 or lao:AOX59_14445 or pko:PKOR_18575 or bprc:D521_0217 or pls:VT03_20325 or nah:F5544_39770 or abas:ACPOL_1082 or scya:EJ357_29830 or nsr:NS506_05455 or nsr:NS506_03295 or aba:Acid345_0265 or mter:4434518_04148 or nod:FOH10_23960 or nsr:NS506_01278 or nod:FOH10_10600 or afw:Anae109_2033 or noz:DMB37_16020 or xbo:XBJ1_1403 or hsw:Hsw_3053 or dwd:DSCW_59060 | -
3-oxoacyl-[acyl-carrier-protein] synthase | Myristoyl-ACP + Malonyl-acyl-carrierprotein- <-> 3-oxohexadecanoyl-acp + CO2 + ACP | cytosol | 2.3.1.179, 2.3.1.180, 2.3.1.41 | grs:C7S20_14735 or psuu:Psuf_066890 or csan:E3227_01635 or nod:FOH10_09330 or led:BBK82_02790 or noz:DMB37_33215 or aab:A4R43_18085 or acta:C1701_06050 or msm:MSMEG_1204 or src:M271_46370 or nod:FOH10_23960 or ppsc:EHS13_15185 | -
(3R)-3-Hydroxypalmitoyl-[acyl-carrier-protein]:NADP+ oxidoreductase | R-3-hydroxypalmitoyl-acyl-carrierprotein- + NADP + 2 H+ <-> NADPH + 3-oxohexadecanoyl-acp | cytosol | 1.1.1.100, 2.3.1.85, 2.3.1.86 | coh:EAV92_18550 or nod:FOH10_29830 or ssan:NX02_03085 or nbg:DV706_08760 or cmi:CMM_1115 or dwd:DSCW_59070 or nfa:NFA_23600 or amd:AMED_4941 or pms:KNP414_04772 or rer:RER_51740 or ntp:CRH09_19940 or led:BBK82_34035 or pvs:A1sIA79_04700 or nod:FOH10_32855 or csan:E3227_01635 or sma:SAVERM_7259 or nag:AArcMg_4166 or ndk:I601_0570 or lao:AOX59_14445 or pko:PKOR_18575 or bprc:D521_0217 or pls:VT03_20325 or nah:F5544_39770 or abas:ACPOL_1082 or scya:EJ357_29830 or nsr:NS506_05455 or nsr:NS506_03295 or aba:Acid345_0265 or mter:4434518_04148 or nod:FOH10_23960 or nsr:NS506_01278 or nod:FOH10_10600 or afw:Anae109_2033 or noz:DMB37_16020 or xbo:XBJ1_1403 or hsw:Hsw_3053 or dwd:DSCW_59060 | -
3-oxo-decanoyl-[acyl-carrier protein] synthase | Octanoyl-ACP + Malonyl-acyl-carrierprotein- <-> 3-oxodecanoyl-acp + CO2 + ACP | cytosol | 2.3.1.179, 2.3.1.180, 2.3.1.41 | grs:C7S20_14735 or psuu:Psuf_066890 or csan:E3227_01635 or nod:FOH10_09330 or led:BBK82_02790 or noz:DMB37_33215 or aab:A4R43_18085 or acta:C1701_06050 or msm:MSMEG_1204 or src:M271_46370 or nod:FOH10_23960 or ppsc:EHS13_15185 | -
(3R)-3-Hydroxydecanoyl-[acyl-carrier-protein]:NADP+ oxidoreductase | (R)-3-Hydroxydecanoyl-[acyl-carrier protein] + NADP <-> NADPH + H+ + 3-oxodecanoyl-acp | cytosol | 1.1.1.100, 2.3.1.85, 2.3.1.86 | coh:EAV92_18550 or nod:FOH10_29830 or ssan:NX02_03085 or nbg:DV706_08760 or cmi:CMM_1115 or dwd:DSCW_59070 or nfa:NFA_23600 or amd:AMED_4941 or pms:KNP414_04772 or rer:RER_51740 or ntp:CRH09_19940 or led:BBK82_34035 or pvs:A1sIA79_04700 or nod:FOH10_32855 or csan:E3227_01635 or sma:SAVERM_7259 or nag:AArcMg_4166 or ndk:I601_0570 or lao:AOX59_14445 or pko:PKOR_18575 or bprc:D521_0217 or pls:VT03_20325 or nah:F5544_39770 or abas:ACPOL_1082 or scya:EJ357_29830 or nsr:NS506_05455 or nsr:NS506_03295 or aba:Acid345_0265 or mter:4434518_04148 or nod:FOH10_23960 or nsr:NS506_01278 or nod:FOH10_10600 or afw:Anae109_2033 or noz:DMB37_16020 or xbo:XBJ1_1403 or hsw:Hsw_3053 or dwd:DSCW_59060 | -
Beta-Ketoacyl-Acp Synthetase | Dodecanoyl-ACP + Malonyl-acyl-carrierprotein- <-> 3-oxotetradecanoyl-acp + CO2 + ACP | cytosol | 2.3.1.179, 2.3.1.180, 2.3.1.41 | grs:C7S20_14735 or psuu:Psuf_066890 or csan:E3227_01635 or nod:FOH10_09330 or led:BBK82_02790 or noz:DMB37_33215 or aab:A4R43_18085 or acta:C1701_06050 or msm:MSMEG_1204 or src:M271_46370 or nod:FOH10_23960 or ppsc:EHS13_15185 | -
3-Oxo-Meristoyl-[Acyl-Carrier Protein] Reductase | HMA + NADP <-> NADPH + 3-oxotetradecanoyl-acp | cytosol | 1.1.1.100, 2.3.1.85, 2.3.1.86 | coh:EAV92_18550 or nod:FOH10_29830 or ssan:NX02_03085 or nbg:DV706_08760 or cmi:CMM_1115 or dwd:DSCW_59070 or nfa:NFA_23600 or amd:AMED_4941 or pms:KNP414_04772 or rer:RER_51740 or ntp:CRH09_19940 or led:BBK82_34035 or pvs:A1sIA79_04700 or nod:FOH10_32855 or csan:E3227_01635 or sma:SAVERM_7259 or nag:AArcMg_4166 or ndk:I601_0570 or lao:AOX59_14445 or pko:PKOR_18575 or bprc:D521_0217 or pls:VT03_20325 or nah:F5544_39770 or abas:ACPOL_1082 or scya:EJ357_29830 or nsr:NS506_05455 or nsr:NS506_03295 or aba:Acid345_0265 or mter:4434518_04148 or nod:FOH10_23960 or nsr:NS506_01278 or nod:FOH10_10600 or afw:Anae109_2033 or noz:DMB37_16020 or xbo:XBJ1_1403 or hsw:Hsw_3053 or dwd:DSCW_59060 | -
3-oxo-octanoyl-[acyl-carrier protein] synthase | Hexanoyl-ACP + H+ + Malonyl-acyl-carrierprotein- <-> 3-oxooctanoyl-acp + CO2 + ACP | cytosol | 2.3.1.179, 2.3.1.180, 2.3.1.41 | grs:C7S20_14735 or psuu:Psuf_066890 or csan:E3227_01635 or nod:FOH10_09330 or led:BBK82_02790 or noz:DMB37_33215 or aab:A4R43_18085 or acta:C1701_06050 or msm:MSMEG_1204 or src:M271_46370 or nod:FOH10_23960 or ppsc:EHS13_15185 | -
(3R)-3-Hydroxyoctanoyl-[acyl-carrier-protein]:NADP+ oxidoreductase | (R)-3-Hydroxyoctanoyl-[acyl-carrier protein] + NADP <-> NADPH + H+ + 3-oxooctanoyl-acp | cytosol | 1.1.1.100, 2.3.1.85, 2.3.1.86 | coh:EAV92_18550 or nod:FOH10_29830 or ssan:NX02_03085 or nbg:DV706_08760 or cmi:CMM_1115 or dwd:DSCW_59070 or nfa:NFA_23600 or amd:AMED_4941 or pms:KNP414_04772 or rer:RER_51740 or ntp:CRH09_19940 or led:BBK82_34035 or pvs:A1sIA79_04700 or nod:FOH10_32855 or csan:E3227_01635 or sma:SAVERM_7259 or nag:AArcMg_4166 or ndk:I601_0570 or lao:AOX59_14445 or pko:PKOR_18575 or bprc:D521_0217 or pls:VT03_20325 or nah:F5544_39770 or abas:ACPOL_1082 or scya:EJ357_29830 or nsr:NS506_05455 or nsr:NS506_03295 or aba:Acid345_0265 or mter:4434518_04148 or nod:FOH10_23960 or nsr:NS506_01278 or nod:FOH10_10600 or afw:Anae109_2033 or noz:DMB37_16020 or xbo:XBJ1_1403 or hsw:Hsw_3053 or dwd:DSCW_59060 | -
Acetoacetyl-[Acyl-Carrier Protein] Synthase | Acetyl-ACP + Malonyl-acyl-carrierprotein- <-> Acetoacetyl-ACP + CO2 + ACP | cytosol | 2.3.1.179, 2.3.1.180, 2.3.1.41 | grs:C7S20_14735 or psuu:Psuf_066890 or csan:E3227_01635 or nod:FOH10_09330 or led:BBK82_02790 or noz:DMB37_33215 or aab:A4R43_18085 or acta:C1701_06050 or msm:MSMEG_1204 or src:M271_46370 or nod:FOH10_23960 or ppsc:EHS13_15185 | -
(3R)-3-Hydroxybutanoyl-[acyl-carrier protein]:NADP+ oxidoreductase | (R)-3-Hydroxybutanoyl-[acyl-carrier protein] + NADP <-> NADPH + Acetoacetyl-ACP | cytosol | 1.1.1.100, 2.3.1.85, 2.3.1.86 | coh:EAV92_18550 or nod:FOH10_29830 or ssan:NX02_03085 or nbg:DV706_08760 or cmi:CMM_1115 or dwd:DSCW_59070 or nfa:NFA_23600 or amd:AMED_4941 or pms:KNP414_04772 or rer:RER_51740 or ntp:CRH09_19940 or led:BBK82_34035 or pvs:A1sIA79_04700 or nod:FOH10_32855 or csan:E3227_01635 or sma:SAVERM_7259 or nag:AArcMg_4166 or ndk:I601_0570 or lao:AOX59_14445 or pko:PKOR_18575 or bprc:D521_0217 or pls:VT03_20325 or nah:F5544_39770 or abas:ACPOL_1082 or scya:EJ357_29830 or nsr:NS506_05455 or nsr:NS506_03295 or aba:Acid345_0265 or mter:4434518_04148 or nod:FOH10_23960 or nsr:NS506_01278 or nod:FOH10_10600 or afw:Anae109_2033 or noz:DMB37_16020 or xbo:XBJ1_1403 or hsw:Hsw_3053 or dwd:DSCW_59060 | -
3-oxo-dodecanoyl-[acyl-carrier protein] synthase | Decanoyl-ACP + Malonyl-acyl-carrierprotein- <-> 3-oxododecanoyl-acp + CO2 + ACP | cytosol | 2.3.1.179, 2.3.1.180, 2.3.1.41 | grs:C7S20_14735 or psuu:Psuf_066890 or csan:E3227_01635 or nod:FOH10_09330 or led:BBK82_02790 or noz:DMB37_33215 or aab:A4R43_18085 or acta:C1701_06050 or msm:MSMEG_1204 or src:M271_46370 or nod:FOH10_23960 or ppsc:EHS13_15185 | -
3-Oxo-Dodecanoyl-[Acyl-Carrier Protein] Reductase | D-3-Hydroxydodecanoyl-[acp] + NADP <-> NADPH + 3-oxododecanoyl-acp | cytosol | 1.1.1.100, 2.3.1.85, 2.3.1.86 | coh:EAV92_18550 or nod:FOH10_29830 or ssan:NX02_03085 or nbg:DV706_08760 or cmi:CMM_1115 or dwd:DSCW_59070 or nfa:NFA_23600 or amd:AMED_4941 or pms:KNP414_04772 or rer:RER_51740 or ntp:CRH09_19940 or led:BBK82_34035 or pvs:A1sIA79_04700 or nod:FOH10_32855 or csan:E3227_01635 or sma:SAVERM_7259 or nag:AArcMg_4166 or ndk:I601_0570 or lao:AOX59_14445 or pko:PKOR_18575 or bprc:D521_0217 or pls:VT03_20325 or nah:F5544_39770 or abas:ACPOL_1082 or scya:EJ357_29830 or nsr:NS506_05455 or nsr:NS506_03295 or aba:Acid345_0265 or mter:4434518_04148 or nod:FOH10_23960 or nsr:NS506_01278 or nod:FOH10_10600 or afw:Anae109_2033 or noz:DMB37_16020 or xbo:XBJ1_1403 or hsw:Hsw_3053 or dwd:DSCW_59060 | -
3-Oxoacyl-[Acyl-Carrier-Protein] Synthase Homolog | hexadecanoyl-acp + H+ + Malonyl-acyl-carrierprotein- <-> 3-Oxostearoyl-[acp] + CO2 + ACP | cytosol | 2.3.1.-, 2.3.1.179, 2.3.1.41 | grs:C7S20_14735 or psuu:Psuf_066890 or csan:E3227_01635 or nod:FOH10_09330 or led:BBK82_02790 or noz:DMB37_33215 or aab:A4R43_18085 or acta:C1701_06050 or msm:MSMEG_1204 or src:M271_46370 or nod:FOH10_23960 or ppsc:EHS13_15185 | -
Fatty-Acyl-Acp Hydrolase (N-C8:0) | H2O + Octanoyl-ACP <-> octanoate + H+ + ACP | cytosol | 3.1.2.-, 3.1.2.14 | llm:llmg_1415 or lgr:LCGT_0882 | -
Fatty-Acyl-Acp Hydrolase (N-C10:0) | H2O + Decanoyl-ACP <-> Decanoate + H+ + ACP | cytosol | 3.1.2.-, 3.1.2.14 | llm:llmg_1415 or lgr:LCGT_0882 | -
3.1.2.21-RXN | H2O + Dodecanoyl-ACP <-> ddca + H+ + ACP | cytosol | 3.1.2.14, 3.1.2.21 | llm:llmg_1415 or lgr:LCGT_0882 | -
3-oxoacyl-[acyl-carrier-protein] synthase III, beta-ketoacyl-ACP synthase III / 3-ketoacyl-acyl carrier protein synthase III (KAS III) | Acetyl-CoA + ACP <-> CoA + Acetyl-ACP | cytosol | 2.3.1.179, 2.3.1.180, 2.3.1.38 | csan:E3227_01635 or nod:FOH10_23960 | -
Acyl-Coenzyme A Ligase | Palmitate + ATP + CoA -> AMP + Palmitoyl-CoA + PPi + H+ | cytosol | 6.2.1.3 | rcr:NCTC10994_02945 or nod:FOH10_27405 or sci:B446_03290 or vin:AKJ08_3614 or actw:F7P10_04615 or sil:SPO3003 or nsr:NS506_03297 or met:M446_3855 or nno:NONO_c38320 or noz:DMB37_05750 or nsr:NS506_02015 or nfr:ERS450000_00974 or gru:GCWB2_17785 or pset:THL1_3625 or vei:Veis_3874 or actw:F7P10_09910 or mpa:MAP_3601 or nod:FOH10_12340 or gej:A0V43_07685 or nph:NP_2626A or nsr:NS506_04727 or bli:BL01325 or paut:Pdca_00250 or bih:BIP78_0260 or axe:P40_16245 or rin:ACS15_0175 or css:Cst_c16740 or mgi:Mflv_0027 or bgm:CAL15_20670 or mva:Mvan_0943 or fri:FraEuI1c_5064 or nod:FOH10_12960 or paut:Pdca_60600 or dalk:DSCA_13500 or aoi:AORI_6599 or nbr:O3I_022430 or pdr:H681_12215 or miz:BAB75_20755 or rme:Rmet_2525 or dao:Desac_2817 or nod:FOH10_03190 or lbw:C3V36_04250 or amq:AMETH_4397 | -
C-acyltransferase(decarboxylating, oxoacyl- and enoyl-reducing) | NAD + Myristoyl-ACP <-> (2E)-Tetradecenoyl-[acp] + NADH + 2 H+ | cytosol | 1.3.1.9, 2.3.1.86 | caba:SBC2_30110 or csan:E3227_01635 or nod:FOH10_23960 | -
C-acyltransferase(decarboxylating, oxoacyl- and enoyl-reducing and | NADP + Myristoyl-ACP <-> NADPH + 2 H+ + (2E)-Tetradecenoyl-[acp] | cytosol | 1.3.1.10, 2.3.1.85 | caba:SBC2_30110 | -
Fatty-Acid Synthase | HMA <-> H2O + (2E)-Tetradecenoyl-[acp] | cytosol | 2.3.1.85, 2.3.1.86, 4.2.1.59 | csan:E3227_01635 or nod:FOH10_23960 | -
Fatty-Acid Synthase | (R)-3-Hydroxyoctanoyl-[acyl-carrier protein] <-> H2O + (2E)-Octenoyl-[acp] | cytosol | 2.3.1.85, 2.3.1.86, 4.2.1.58 | csan:E3227_01635 or nod:FOH10_23960 | -
Enoyl-[Acyl-Carrier-Protein] Reductase (Nadph) (N-C8:0) | (2E)-Octenoyl-[acp] + NADPH + H+ <-> NADP + Octanoyl-ACP | cytosol | 1.3.1.10, 1.3.1.39, 2.3.1.85 | caba:SBC2_30110 | -
Trans Oct-2-Enoyl-[Acp] Reductase | NAD + Octanoyl-ACP <-> NADH + H+ + (2E)-Octenoyl-[acp] | cytosol | 1.3.1.9, 2.3.1.86 | caba:SBC2_30110 or csan:E3227_01635 or nod:FOH10_23960 | -
Fatty-Acid Synthase | D-3-Hydroxyhexanoyl-[acp] <-> H2O + (2E)-Hexenoyl-[acp] | cytosol | 2.3.1.85, 2.3.1.86, 4.2.1.58 | csan:E3227_01635 or nod:FOH10_23960 | -
Enoyl-[Acyl-Carrier-Protein] Reductase (Nadph) (N-C6:0) | (2E)-Hexenoyl-[acp] + NADPH + H+ <-> NADP + Hexanoyl-ACP | cytosol | 1.3.1.10, 1.3.1.39, 2.3.1.85 | caba:SBC2_30110 | -
Trans Hex-2-Enoyl-[Acp]-Reductase | NAD + Hexanoyl-ACP <-> NADH + H+ + (2E)-Hexenoyl-[acp] | cytosol | 1.3.1.9, 2.3.1.86 | caba:SBC2_30110 or csan:E3227_01635 or nod:FOH10_23960 | -
Fatty-Acid Synthase | 2 H+ + R-3-hydroxypalmitoyl-acyl-carrierprotein- <-> H2O + (2E)-Hexadecenoyl-[acp] | cytosol | 2.3.1.85, 2.3.1.86, 4.2.1.61 | csan:E3227_01635 or nod:FOH10_23960 | -
Hexadecanoyl-[Acyl-Carrier Protein:Malonyl-Coa | (2E)-Hexadecenoyl-[acp] + NADPH + H+ <-> NADP + hexadecanoyl-acp | cytosol | 1.3.1.10, 2.3.1.85 | caba:SBC2_30110 | -
2enoyl-acp reductase (c16:0) | NAD + hexadecanoyl-acp <-> NADH + H+ + (2E)-Hexadecenoyl-[acp] | cytosol | 1.3.1.9, 2.3.1.86 | caba:SBC2_30110 or csan:E3227_01635 or nod:FOH10_23960 | -
Fatty-Acid Synthase | (R)-3-Hydroxydecanoyl-[acyl-carrier protein] <-> H2O + H+ + (2E)-Decenoyl-[acp] | cytosol | 2.3.1.85, 2.3.1.86, 4.2.1.58 | csan:E3227_01635 or nod:FOH10_23960 | -
2enoyl-acp reductase (c10:0) | NAD + Decanoyl-ACP <-> (2E)-Decenoyl-[acp] + NADH + 2 H+ | cytosol | 1.3.1.9, 2.3.1.86 | caba:SBC2_30110 or csan:E3227_01635 or nod:FOH10_23960 | -
Enoyl-[Acyl-Carrier-Protein] Reductase (Nadph) (N-C10:0) | NADPH + 2 H+ + (2E)-Decenoyl-[acp] <-> NADP + Decanoyl-ACP | cytosol | 1.3.1.10, 2.3.1.85 | caba:SBC2_30110 | -
Crotonoyl-[Acyl-Carrier-Protein] Hydratase | (R)-3-Hydroxybutanoyl-[acyl-carrier protein] <-> H2O + But-2-enoyl-[acyl-carrier protein] | cytosol | 4.2.1.58 | csan:E3227_01635 or nod:FOH10_23960 | -
2enoyl-acp reductase (c4:0) | NAD + Butyryl-ACP <-> But-2-enoyl-[acyl-carrier protein] + NADH + 2 H+ | cytosol | 1.3.1.9, 2.3.1.86 | caba:SBC2_30110 or csan:E3227_01635 or nod:FOH10_23960 | -
Enoyl-[Acyl-Carrier-Protein] Reductase (Nadph) (N-C4:0) | NADPH + 2 H+ + But-2-enoyl-[acyl-carrier protein] <-> NADP + Butyryl-ACP | cytosol | 1.3.1.10 | caba:SBC2_30110 | -
Fatty-Acid Synthase | D-3-Hydroxydodecanoyl-[acp] <-> H2O + (2E)-Dodecenoyl-[acp] | cytosol | 2.3.1.85, 2.3.1.86, 4.2.1.58 | csan:E3227_01635 or nod:FOH10_23960 | -
Trans Dodec-2-Enoyl-[Acp] Reductase | NAD + Dodecanoyl-ACP <-> (2E)-Dodecenoyl-[acp] + NADH + 2 H+ | cytosol | 1.3.1.9, 2.3.1.86 | caba:SBC2_30110 or csan:E3227_01635 or nod:FOH10_23960 | -
Enoyl-[Acyl-Carrier-Protein] Reductase (Nadph) (N-C12:0) | NADPH + 2 H+ + (2E)-Dodecenoyl-[acp] <-> NADP + Dodecanoyl-ACP | cytosol | 1.3.1.10, 1.3.1.39, 2.3.1.85 | caba:SBC2_30110 | -